Phosphatidylethanolamine biosynthesis in Nocardia mangyaensis

Class: Phospholipid metabolism. Proteins placed by automatic annotation (unreviewed entries).

Sub-pathway: phosphatidylethanolamine from CDP-diacylglycerol
Step 2 of 2: phosphatidylserine decarboxylase (EC 4.1.1.65). Genes: psd (BOX37_30270, A0A1J0VZV4)
  a 1,2-diacyl-sn-glycero-3-phospho-L-serine + H(+) = a 1,2-diacyl-sn-glycero-3-phosphoethanolamine + CO2 [RHEA:20828]
